# Arginine biosynthesis - Novipirellula sp. SH528
KEGG pathway novi00220
Organism: Novipirellula sp. SH528 (Prokaryotes > Bacteria > Planctomycetota > Novipirellula)
Projected from a reference pathway through KEGG orthologs, so not all of it need apply to this organism.
Only part of this genome's gene assignments is listed here.
Class: Metabolism > Amino acid metabolism

Reactions
  N-Acetyl-L-glutamate => N-Acetyl-L-glutamate 5-phosphate. ATP + N-Acetyl-L-glutamate <=> ADP + N-Acetyl-L-glutamate 5-phosphate (R02649, EC 2.7.2.8). Catalysed by acetylglutamate kinase: argB (SH528x_001131).
